One subsystem of EMBL GEMs Marininema halotolerans DSM 45789, a genome-scale metabolic model of Marininema halotolerans DSM 45789: 3 reactions and 2 genes.
The model file names no subsystems; reactions are grouped by the subsystem or pathway that their identifiers have in BiGG, VMH, KEGG or MetaCyc, so a group may be only a fragment of its pathway.

- Allantoin [extracellular space] + H+ [extracellular space] <=> Allantoin [cytosol] + H+ [cytosol]. Allantoin transport in via proton symport, no gene assigned.
- Guanosine + H2O => Guanine + D-Ribose in the cytosol. Gnnuc (EC 3.2.2.8), encoded by WP_091837701.1.
- ATP + IDP => ADP + ITP in the cytosol. Nucleoside diphosphate kinase  ATPIDP (EC 2.7.4.6), encoded by WP_091838591.1.

Genes: WP_091837701.1, WP_091838591.1

Subsystem: Purine metabolism